Organism: Asanoa hainanensis. Proteins placed by automatic annotation (unreviewed entries).

Sub-pathway: dUMP from dCTP
Step 1 of 1: dCTP deaminase (dUMP-forming) (EC 3.5.4.30). Genes: dcd (SAMN05421812_13120, A0A239PGC2)
  dCTP + 2 H2O = dUMP + NH4(+) + diphosphate [RHEA:19205]

Sub-pathway: dUMP from dCTP (dUTP route)
Step 2 of 2: dUTP diphosphatase (EC 3.6.1.23). Genes: dut (SAMN05421812_104513, A0A239LQC5)
  dUTP + H2O = dUMP + diphosphate + H(+) [RHEA:10248]

Pathway: dUMP biosynthesis (pyrimidine metabolism) in Asanoa hainanensis.
